EMBL GEMs Geopsychrobacter electrodiphilus DSM 16401: Membrane bioenergetics
Organism: Geopsychrobacter electrodiphilus DSM 16401
3 reactions and 2 genes.
The model file names no subsystems; reactions are grouped by the subsystem or pathway that their identifiers have in BiGG, VMH, KEGG or MetaCyc, so a group may be only a fragment of its pathway.

1. FMN reductase  NADPH dependent (FMNRy)
   FMN + H+ + NADPH => NADP+ + Flavin mononucleotide reduced  (cytosol)
   Genes: WP_020676145.1

2. Menauinol oxidase  72 protons (CYTB_B3)
   4 H+ [cytosol] + 0.5 O2 [cytosol] + Menaquinol 7 [cytosol] => H2O [cytosol] + 4 H+ [extracellular space] + Menaquinone 7 [cytosol]

3. NADH dehydrogenase  Menaquinone 7  no proton (NADH4)
   H+ + NADH + Menaquinone 7 => NAD+ + Menaquinol 7  (cytosol)
   Genes: WP_020678042.1